Organism: Mobiluncus porci. Proteins placed by automatic annotation (unreviewed entries).

Sub-pathway: (S)-dihydroorotate from bicarbonate
Step 1 of 3: carbamoyl-phosphate synthase (glutamine-hydrolyzing) (EC 6.3.5.5); glutaminase (EC 3.5.1.2). Genes: carA (FYJ63_01065, A0A7K0K0C2)
  hydrogencarbonate + L-glutamine + 2 ATP + H2O = carbamoyl phosphate + L-glutamate + 2 ADP + phosphate + 2 H(+) [RHEA:18633]
  L-glutamine + H2O = L-glutamate + NH4(+) [RHEA:15889]
Step 1 of 3: carbamoyl-phosphate synthase (glutamine-hydrolyzing) (EC 6.3.5.5); carbamoyl-phosphate synthase (ammonia) (EC 6.3.4.16). Genes: carB (FYJ63_01060, A0A7K0K0C0)
  hydrogencarbonate + L-glutamine + 2 ATP + H2O = carbamoyl phosphate + L-glutamate + 2 ADP + phosphate + 2 H(+) [RHEA:18633]
  hydrogencarbonate + NH4(+) + 2 ATP = carbamoyl phosphate + 2 ADP + phosphate + 2 H(+) [RHEA:18029]
Step 2 of 3: aspartate carbamoyltransferase (EC 2.1.3.2). Genes: pyrB (FYJ63_01075, A0A7K0K034)
  carbamoyl phosphate + L-aspartate = N-carbamoyl-L-aspartate + phosphate + H(+) [RHEA:20013]
Step 3 of 3: dihydroorotase (EC 3.5.2.3). Genes: pyrC (FYJ63_01070, A0A7K0K1E0)
  (S)-dihydroorotate + H2O = N-carbamoyl-L-aspartate + H(+) [RHEA:24296]

Sub-pathway: orotate from (S)-dihydroorotate (quinone route)
Step 1 of 1: dihydroorotate dehydrogenase (quinone) (EC 1.3.5.2). Genes: FYJ63_00645 (A0A7K0JZU8)
  (S)-dihydroorotate + a quinone = orotate + a quinol [RHEA:30187]

Sub-pathway: UMP from orotate
Step 1 of 2: orotate phosphoribosyltransferase (EC 2.4.2.10). Genes: pyrE (FYJ63_05425, A0A7K0K2G5)
  orotidine 5'-phosphate + diphosphate = orotate + 5-phospho-alpha-D-ribose 1-diphosphate [RHEA:10380]
Step 2 of 2: orotidine-5'-phosphate decarboxylase (EC 4.1.1.23). Genes: pyrF (FYJ63_01055, A0A7K0K022)
  orotidine 5'-phosphate + H(+) = UMP + CO2 [RHEA:11596]

Pathway: UMP biosynthesis via de novo pathway (pyrimidine metabolism) in Mobiluncus porci.
